Purine synthesis in Acetatifactor muris GP69
Subsystem of AGORA2 Acetatifactor muris GP69, a genome-scale metabolic model of Acetatifactor muris GP69, version 2.01. It holds 11 reactions and 10 genes.

- N6-(1,2-Dicarboxyethyl)-AMP <-> AMP + Fumarate in the cytosol. adenylsuccinate lyase (EC 4.3.2.2), encoded by BN2512_RS04155.
- (S)-2-[5-Amino-1-(5-phospho-D-ribosyl)imidazole-4-carboxamido]succinate <-> 5-Amino-1-(5-Phospho-D-ribosyl)imidazole-4-carboxamide + Fumarate in the cytosol. adenylosuccinate lyase (EC 4.3.2.2), encoded by BN2512_RS04155.
- 10-Formyltetrahydrofolate + 5-Amino-1-(5-Phospho-D-ribosyl)imidazole-4-carboxamide <-> 5-Formamido-1-(5-phospho-D-ribosyl)imidazole-4-carboxamide + 5,6,7,8-Tetrahydrofolate in the cytosol. Phosphoribosylaminoimidazolecarboxamide Formyltransferase (EC 2.1.2.3), encoded by BN2512_RS12970 and BN2512_RS12970.
- Water + IMP <-> 5-Formamido-1-(5-phospho-D-ribosyl)imidazole-4-carboxamide in the cytosol. IMP Cyclohydrolase (EC 2.1.2.3, 3.5.4.10), encoded by BN2512_RS12970 and BN2512_RS12970.
- L-glutamine + Water + 5-Phospho-alpha-D-ribose 1-diphosphate -> L-glutamate + Diphosphate + 5-Phospho-beta-D-ribosylamine in the cytosol. Glutamine Phosphoribosyldiphosphate Amidotransferase (EC 2.4.2.14), encoded by BN2512_RS24530 or BN2512_RS04160.
- ATP + Glycine + 5-Phospho-beta-D-ribosylamine -> ADP + N1-(5-Phospho-D-ribosyl)glycinamide + proton + hydrogenphosphate in the cytosol. phosphoribosylglycinamide synthetase (EC 6.3.4.13), encoded by BN2512_RS16110.
- 10-Formyltetrahydrofolate + N1-(5-Phospho-D-ribosyl)glycinamide -> N2-Formyl-N1-(5-phospho-D-ribosyl)glycinamide + proton + 5,6,7,8-Tetrahydrofolate in the cytosol. phosphoribosylglycinamide formyltransferase, irreversible (EC 2.1.2.2), encoded by BN2512_RS16105.
- ATP + N2-Formyl-N1-(5-phospho-D-ribosyl)glycinamide + L-glutamine + Water -> ADP + 2-(Formamido)-N1-(5-phospho-D-ribosyl)acetamidine + L-glutamate + proton + hydrogenphosphate in the cytosol. Phosphoribosylformylglycinamidine Synthase (EC 6.3.5.3), encoded by unknown gene and BN2512_RS16170 and BN2512_RS16170.
- ATP + 2-(Formamido)-N1-(5-phospho-D-ribosyl)acetamidine -> ADP + 5-amino-1-(5-phospho-D-ribosyl)imidazole + 2 proton + hydrogenphosphate in the cytosol. phosphoribosylaminoimidazole synthase (EC 6.3.3.1), encoded by BN2512_RS16100.
- 5-amino-1-(5-phospho-D-ribosyl)imidazole + ATP + Bicarbonate -> 5-amino-1-(5-phospho-D-ribosyl)imidazole-4-carboxylate + ADP + proton + hydrogenphosphate in the cytosol. Phosphoribosylaminoimidazole carboxylase (EC 4.1.1.21), encoded by unknown gene and BN2512_RS16095.
- 5-amino-1-(5-phospho-D-ribosyl)imidazole-4-carboxylate + L-aspartate + ATP -> (S)-2-[5-Amino-1-(5-phospho-D-ribosyl)imidazole-4-carboxamido]succinate + ADP + proton + hydrogenphosphate in the cytosol. phosphoribosylaminoimidazolesuccinocarboxamide synthase (EC 6.3.2.6), encoded by BN2512_RS04170.

Genes: BN2512_RS04155, BN2512_RS12970, BN2512_RS16095, BN2512_RS16105, BN2512_RS24530, BN2512_RS04160, BN2512_RS16110, BN2512_RS16100, BN2512_RS04170, BN2512_RS16170